A KEGG organism pathway
Organism: Stenotrophomonas aracearum (Prokaryotes > Bacteria > other Gammaproteobacteria > Stenotrophomonas)
Genes are placed on KEGG's reference pathway by orthology. The organism may not use every step.
Only part of this genome's gene assignments is listed here.

Genes
rnc (PDM28_13935): ribonuclease III [K03685; EC 3.1.26.3]
PDM28_15850: serine protein kinase RIO [K07178; EC 2.7.11.1]
orn (PDM28_11160): oligoribonuclease [K13288; EC 3.1.-.-]

Name of this pathway: Ribosome biogenesis in eukaryotes - Stenotrophomonas aracearum
KEGG pathway sarc03008
Class: Genetic Information Processing > Translation
